Cysteine and methionine metabolism - Gekko japonicus (Schlegel's Japanese gecko)
KEGG pathway gja00270
Organism: Gekko japonicus (Schlegel's Japanese gecko) (Eukaryotes > Animals > Reptiles > Squamata)
Genes are placed on KEGG's reference pathway by orthology. The organism may not use every step.
Class: Metabolism > Amino acid metabolism

Cysteine and methionine are sulfur-containing amino acids. Cysteine is synthesized from serine through different pathways in different organism groups. In bacteria and plants, cysteine is converted from serine (via acetylserine) by transfer of hydrogen sulfide. In animals, methionine-derived homocysteine is used as sulfur source and its condensation product with serine (cystathionine) is converted to cysteine. Cysteine is metabolized to pyruvate in multiple routes. Methionine is an essential amino acid, which animals cannot synthesize. In bacteria and plants, methionine is synthesized from aspartate. S-Adenosylmethionine (SAM), synthesized from methionine and ATP, is a methyl group donor in many important transfer reactions including DNA methylation for regulation of gene expression. SAM may also be used to regenerate methionine in the methionine salvage pathway.

## Methionine salvage pathway (module M00034, complete in this genome)
Step 1: L-Methionine => S-Adenosyl-L-methionine. Orthophosphate + Diphosphate + S-Adenosyl-L-methionine <=> ATP + L-Methionine + H2O (R00177, EC 2.5.1.6). Catalysed by S-adenosylmethionine synthetase: 107106371, MAT2A (107107816), 107117243, MAT2B (107122418).
Step 2: S-Adenosyl-L-methionine => S-Adenosylmethioninamine. S-Adenosyl-L-methionine + H+ <=> S-Adenosylmethioninamine + CO2 (R00178, EC 4.1.1.50). Catalysed by S-adenosylmethionine decarboxylase: AMD1 (107116764).
Step 3: S-Adenosylmethioninamine => 5'-Methylthioadenosine. S-Adenosylmethioninamine + Putrescine <=> 5'-Methylthioadenosine + Spermidine (R01920, EC 2.5.1.16). Catalysed by spermidine synthase: SRM (107108917).
Step 4: 5'-Methylthioadenosine => 5-Methylthio-D-ribose. Reaction R01401. No gene is listed for this step.
Step 5: 5-Methylthio-D-ribose => S-Methyl-5-thio-D-ribose 1-phosphate. Reaction R04143. No gene is listed for this step.
  Alternative to steps 4-5: 5'-Methylthioadenosine => S-Methyl-5-thio-D-ribose 1-phosphate. 5'-Methylthioadenosine + Orthophosphate <=> Adenine + S-Methyl-5-thio-D-ribose 1-phosphate (R01402, EC 2.4.2.28). Catalysed by 5'-methylthioadenosine phosphorylase: MTAP (107124309); purine-nucleoside/S-methyl-5'-thioadenosine phosphorylase / adenosine deaminase: LACC1 (107122793).
Step 6: S-Methyl-5-thio-D-ribose 1-phosphate <=> S-Methyl-5-thio-D-ribulose 1-phosphate (R04420, EC 5.3.1.23). Catalysed by methylthioribose-1-phosphate isomerase: MRI1 (107123775).
Step 7: S-Methyl-5-thio-D-ribulose 1-phosphate => 2,3-Diketo-5-methylthiopentyl-1-phosphate. S-Methyl-5-thio-D-ribulose 1-phosphate <=> 2,3-Diketo-5-methylthiopentyl-1-phosphate + H2O (R07392, EC 4.2.1.109). Catalysed by methylthioribulose-1-phosphate dehydratase: APIP (107110139).
Step 8: 2,3-Diketo-5-methylthiopentyl-1-phosphate => 2-Hydroxy-3-keto-5-methylthiopentenyl-1-phosphate. Reaction R07393. No gene is listed for this step.
Step 9: 2-Hydroxy-3-keto-5-methylthiopentenyl-1-phosphate => 1,2-Dihydroxy-5-(methylthio)pent-1-en-3-one. Reaction R07394. No gene is listed for this step.
  Alternative to steps 8-9: 2,3-Diketo-5-methylthiopentyl-1-phosphate => 1,2-Dihydroxy-5-(methylthio)pent-1-en-3-one. 2,3-Diketo-5-methylthiopentyl-1-phosphate + H2O <=> 1,2-Dihydroxy-5-(methylthio)pent-1-en-3-one + Orthophosphate (R07395, EC 3.1.3.77). Catalysed by enolase-phosphatase E1: ENOPH1 (107113912).
Step 10: 1,2-Dihydroxy-5-(methylthio)pent-1-en-3-one => 4-Methylthio-2-oxobutanoic acid. 1,2-Dihydroxy-5-(methylthio)pent-1-en-3-one + Oxygen <=> 4-Methylthio-2-oxobutanoic acid + Formate (R07364, EC 1.13.11.54). Catalysed by 1,2-dihydroxy-3-keto-5-methylthiopentene dioxygenase: ADI1 (107122318).
Step 11: 4-Methylthio-2-oxobutanoic acid => L-Methionine. 4-Methylthio-2-oxobutanoic acid + L-Glutamate <=> L-Methionine + 2-Oxoglutarate (R07396, EC 2.6.1.5). Catalysed by tyrosine aminotransferase: TAT (107124716).

## Methionine degradation (module M00035, complete in this genome)
Step 1: L-Methionine => S-Adenosyl-L-methionine. Reaction R00177 (107106371, MAT2A, 107117243, MAT2B), as in step 1 of module M00034.
Step 2: S-Adenosyl-L-methionine => S-Adenosyl-L-homocysteine. S-Adenosyl-L-methionine + DNA cytosine <=> S-Adenosyl-L-homocysteine + 5-Methylcytosine in DNA (R04858, EC 2.1.1.37). Catalysed by DNA (cytosine-5)-methyltransferase 1: 107117018; DNA (cytosine-5)-methyltransferase 3: DNMT3A (107113771); DNA (cytosine-5)-methyltransferase 3B: DNMT3B (107123019).
Step 3: S-Adenosyl-L-homocysteine => L-Homocysteine. S-Adenosyl-L-homocysteine + H2O <=> Adenosine + L-Homocysteine (R00192, EC 3.13.2.1). Catalysed by adenosylhomocysteinase: AHCYL1 (107106448), AHCY (107112265), AHCYL2 (107118504).
Step 4: L-Serine + L-Homocysteine => L-Cystathionine. L-Serine + L-Homocysteine <=> L-Cystathionine + H2O (R01290, EC 4.2.1.22). Catalysed by cystathionine beta-synthase: 107109202, 107109238.

## Further reactions
  L-Cystathionine => L-Homocysteine. L-Cystathionine + H2O <=> L-Homocysteine + Ammonia + Pyruvate (R01286, EC 4.4.1.13). Catalysed by kynurenine---oxoglutarate transaminase / cysteine-S-conjugate beta-lyase / glutamine---phenylpyruvate transaminase: KYAT1 (107115481), KYAT3 (107126241).
  L-Homocysteine => L-Methionine. 5-Methyltetrahydrofolate + L-Homocysteine <=> Tetrahydrofolate + L-Methionine (R00946, EC 2.1.1.13). Catalysed by 5-methyltetrahydrofolate--homocysteine methyltransferase: MTR (107120269).
  L-Cystathionine <=> L-Cysteine. L-Cystathionine + H2O <=> L-Cysteine + Ammonia + 2-Oxobutanoate (R01001, EC 4.4.1.1). Catalysed by cystathionine gamma-lyase: CTH (107114344).
  4-Methylthio-2-oxobutanoic acid => L-Methionine. L-Methionine + H2O + Oxygen <=> 4-Methylthio-2-oxobutanoic acid + Ammonia + Hydrogen peroxide (R00648, EC 1.4.3.2). Catalysed by L-amino-acid oxidase: 107124516, 107124520.
  S-Adenosyl-L-methionine => S-Adenosyl-L-homocysteine. S-Adenosyl-L-methionine + Glycine <=> S-Adenosyl-L-homocysteine + Sarcosine (R00367, EC 2.1.1.20). Catalysed by glycine N-methyltransferase: GNMT (107123075).
  S-Adenosylmethioninamine => 5'-Methylthioadenosine. S-Adenosylmethioninamine + Spermidine <=> 5'-Methylthioadenosine + Spermine (R02869, EC 2.5.1.22). Catalysed by spermine synthase: SMS (107120288).
  1,2-Dihydroxy-5-(methylthio)pent-1-en-3-one => 3-(Methylthio)propanoate. 1,2-Dihydroxy-5-(methylthio)pent-1-en-3-one + Oxygen <=> 3-(Methylthio)propanoate + Formate + CO (R07363, EC 1.13.11.53). Catalysed by 1,2-dihydroxy-3-keto-5-methylthiopentene dioxygenase: ADI1.
  L-Homocysteine => L-Methionine. Betaine + L-Homocysteine <=> N,N-Dimethylglycine + L-Methionine (R02821, EC 2.1.1.5). Catalysed by betaine-homocysteine S-methyltransferase: 107117367.
  2-Oxobutanoate <=> (S)-2-Aminobutanoate. (S)-2-Aminobutanoate + 2-Oxoglutarate <=> 2-Oxobutanoate + L-Glutamate (R10991, EC 2.6.1.42). Catalysed by branched-chain amino acid aminotransferase: 107106960, 107119791.
  (S)-2-Aminobutanoate => gamma-L-Glutamyl-L-2-aminobutyrate. ATP + L-Glutamate + (S)-2-Aminobutanoate <=> ADP + Orthophosphate + gamma-L-Glutamyl-L-2-aminobutyrate (R10993, EC 6.3.2.2). Catalysed by glutamate---cysteine ligase catalytic subunit: GCLC (107121117); glutamate---cysteine ligase regulatory subunit: GCLM (107112237).
  gamma-L-Glutamyl-L-2-aminobutyrate => Ophthalmate. ATP + gamma-L-Glutamyl-L-2-aminobutyrate + Glycine <=> ADP + Orthophosphate + Ophthalmate (R10994, EC 6.3.2.3). Catalysed by glutathione synthase: GSS (107122214).
  2-Oxobutanoate <=> (S)-2-Aminobutanoate. L-Alanine + 2-Oxobutanoate <=> Pyruvate + (S)-2-Aminobutanoate (R10992, EC 2.6.1.44). Catalysed by alanine-glyoxylate transaminase / (R)-3-amino-2-methylpropionate-pyruvate transaminase: AGXT2 (107107502).
  L-Cysteine <=> Pyruvate. L-Cysteine + H2O <=> Hydrogen sulfide + Pyruvate + Ammonia (R00782, EC 4.4.1.1, 4.4.1.13). Catalysed by kynurenine---oxoglutarate transaminase / cysteine-S-conjugate beta-lyase / glutamine---phenylpyruvate transaminase: KYAT1, KYAT3; cystathionine gamma-lyase: CTH.
  L-Cysteine => 3-Sulfino-L-alanine. L-Cysteine + Oxygen <=> 3-Sulfino-L-alanine (R00893, EC 1.13.11.20). Catalysed by cysteine dioxygenase: CDO1 (107114713).
  3-Sulfino-L-alanine => 3-Sulfinylpyruvate. 3-Sulfino-L-alanine + 2-Oxoglutarate <=> 3-Sulfinylpyruvate + L-Glutamate (R02619, EC 2.6.1.1). Catalysed by aspartate aminotransferase, cytoplasmic: GOT1L1 (107108160), GOT1 (107121133); aspartate aminotransferase, mitochondrial: GOT2 (107125684).
  L-Cysteine <=> Mercaptopyruvate. L-Cysteine + 2-Oxoglutarate <=> Mercaptopyruvate + L-Glutamate (R00895, EC 2.6.1.3). Catalysed by cysteine transaminase: CISD1 (107124654).
  Mercaptopyruvate => 3-Mercaptolactate. 3-Mercaptolactate + NAD+ <=> Mercaptopyruvate + NADH + H+ (R03104, EC 1.1.1.27). Catalysed by L-lactate dehydrogenase: 107112914, 107115555.
  Mercaptopyruvate => Pyruvate. Mercaptopyruvate + Thioredoxin <=> Hydrogen sulfide + Pyruvate + Thioredoxin disulfide (R03105, EC 2.8.1.2). Catalysed by thiosulfate/3-mercaptopyruvate sulfurtransferase: MPST (107123256), TST (107123258).
  L-Cysteine <=> Mercaptopyruvate. L-Cysteine + 2-Oxoglutarate <=> Mercaptopyruvate + Glutamate (R00896, EC 2.6.1.1). Catalysed by aspartate aminotransferase, cytoplasmic: GOT1L1, GOT1; aspartate aminotransferase, mitochondrial: GOT2.
  L-Cysteate <=> 3-Sulfopyruvate. L-Cysteate + 2-Oxoglutarate <=> 3-Sulfopyruvate + L-Glutamate (R02433, EC 2.6.1.1). Catalysed by aspartate aminotransferase, cytoplasmic: GOT1L1, GOT1; aspartate aminotransferase, mitochondrial: GOT2.
  L-Cystine => Thiocysteine. L-Cystine + H2O <=> Pyruvate + Ammonia + Thiocysteine (R02408, EC 4.4.1.1, 4.4.1.13). Catalysed by kynurenine---oxoglutarate transaminase / cysteine-S-conjugate beta-lyase / glutamine---phenylpyruvate transaminase: KYAT1, KYAT3; cystathionine gamma-lyase: CTH.
  L-Serine => Dehydroalanine. L-Serine <=> Dehydroalanine + H2O (R00590, EC 4.3.1.17). Catalysed by L-serine/L-threonine ammonia-lyase: SDS (107109939).
  O-Phospho-L-serine <=> 3-Phosphonooxypyruvate. O-Phospho-L-serine + 2-Oxoglutarate <=> 3-Phosphonooxypyruvate + L-Glutamate (R04173, EC 2.6.1.52). Catalysed by phosphoserine aminotransferase: 107116516, PSAT1 (107118481).
  3-Phosphonooxypyruvate <=> 3-Phospho-D-glycerate. 3-Phospho-D-glycerate + NAD+ <=> 3-Phosphonooxypyruvate + NADH + H+ (R01513, EC 1.1.1.95). Catalysed by D-3-phosphoglycerate dehydrogenase / 2-oxoglutarate reductase: PHGDH (107119943).
  (2R)-3-Sulfolactate <=> 3-Sulfopyruvate. (2R)-3-Sulfolactate + NAD+ <=> 3-Sulfopyruvate + NADH + H+ (R07136, EC 1.1.1.37). Catalysed by malate dehydrogenase: MDH1 (107120025); malate dehydrogenase: MDH2 (107107697).

## Compounds on the reference map, across all species
S-Adenosyl-L-methionine; S-Adenosyl-L-homocysteine; Pyruvate; L-Alanine; L-Aspartate; Glutathione; Sulfate; L-Serine; L-Methionine; Sulfite; L-Cysteine; 2-Oxobutanoate; L-Homocysteine; 5'-Methylthioadenosine; 3-Phospho-D-glycerate; L-Homoserine; Hydrogen sulfide; Methanethiol; L-Aspartate 4-semialdehyde; L-Cystine; L-Cysteate; 3-Sulfino-L-alanine; D-Cysteine; Mercaptopyruvate; O-Acetyl-L-serine; O-Phospho-L-serine; O-Acetyl-L-homoserine; O-Phospho-L-homoserine; O-Succinyl-L-homoserine; S-Adenosylmethioninamine; 4-Methylthio-2-oxobutanoic acid; 1-Aminocyclopropane-1-carboxylate; L-Homocystine; Thiocysteine; Dehydroalanine; L-Cystathionine; (S)-2-Aminobutanoate; L-Methionine S-oxide; 4-Phospho-L-aspartate; 5-Methylthio-D-ribose; N-Formylmethionine; 3-Phosphonooxypyruvate; S-Inosyl-L-homocysteine; S-Ribosyl-L-homocysteine; S-Methyl-5-thio-D-ribose 1-phosphate; S-Methyl-5-thio-D-ribulose 1-phosphate; Nicotianamine; Aminoacyl-L-methionine; S-Glutathionyl-L-cysteine; 3-Sulfinylpyruvate; 3-Sulfopyruvate; 3-Mercaptolactate; S-Sulfo-L-cysteine; Ethylene; 3-(Methylthio)propanoate; Sulfur dioxide; 1-Deoxy-D-xylulose 5-phosphate; HSO3-; (S)-3-Sulfolactate; (2R)-3-Sulfolactate; 1,2-Dihydroxy-5-(methylthio)pent-1-en-3-one; 2,3-Diketo-5-methylthiopentyl-1-phosphate; 2-Hydroxy-3-keto-5-methylthiopentenyl-1-phosphate; N-Acyl-L-homoserine lactone; 5'-S-Methyl-5'-thioinosine; gamma-L-Glutamyl-L-2-aminobutyrate; Ophthalmate; S-Methyl-1-thio-D-xylulose 5-phosphate

## Modules complete in this genome
  Methionine degradation (M00035)
  Methionine salvage pathway (M00034)
  Cysteine biosynthesis, homocysteine + serine => cysteine (M00338)

## Related pathways
  Glycolysis / Gluconeogenesis; Alanine, aspartate and glutamate metabolism; Glycine, serine and threonine metabolism; Valine, leucine and isoleucine biosynthesis; Taurine and hypotaurine metabolism; Glutathione metabolism; Pyruvate metabolism; Propanoate metabolism; Pantothenate and CoA biosynthesis; Terpenoid backbone biosynthesis; Sulfur metabolism
